Type III secretion system in Raoultella ornithinolytica B6

Genome GCF_000367425.1 (Gammaproteobacteria); 2 of 37 orthologous groups present.

- MltE, Lytic murein transglycosylase or regulatory protein (may contain LysM/invasin domain), includes type III secretion system proteins IagB/IpgF/YsaH (COG0741): RORB6_RS03335 (WP_015584038.1, 203 aa), RORB6_RS14060 (WP_015585097.1, 455 aa), RORB6_RS15240 (WP_004857677.1, 645 aa), RORB6_RS22650 (WP_015585742.1, 360 aa)
- SctG, Type III secretion system pilotin YscW/InvH/MxiM, SctG/YbaY family (COG3126): RORB6_RS13115 (WP_004858747.1, 170 aa)
Not found in this genome: FlgN (COG3418), LcrH (COG6021), LcrQ (COG6030), SctA (COG6009), SctB (COG6010), SctD (COG6011), SctE (COG5613), SctF (COG6012), SctI (COG6013), SctJ (COG4669), SctK (COG6014), SctL (COG1317), SctN (COG1157), SctO (COG6015), SctP (COG6016), SctQ (COG1886), SctR (COG4790), SctS (COG4794), SctT (COG4791), SctU (COG4792), SctV (COG4789), SctW (COG6017), SycN (COG6023), TyeA (COG6024), YlqH (COG2257), YopE (COG6025), YopH (COG5599), YopM (COG4886), YopP (COG6026), YopR (COG6028), YopT (COG6029), YscB (COG6020), YscE (COG6019), YscG (COG6018), YscX (COG6022)
